Purine nucleoside salvage in Perkinsus olseni

Class: Purine metabolism. Proteins placed by automatic annotation (unreviewed entries).

Member. Genes: FOZ63_009645 (A0A7J6RZ25), FOZ63_021742 (A0A7J6UJI1)
  N(6)-methyl-AMP + H2O + H(+) = IMP + methylamine [RHEA:16001]
Member: adenosine deaminase (EC 3.5.4.4). Genes: FOZ63_006527 (A0A7J6RPP0)
  adenosine + H2O + H(+) = inosine + NH4(+) [RHEA:24408]
Other members. Genes: FOZ63_009689 (A0A7J6QRK2), FOZ63_008714 (A0A7J6UE98)
